One subsystem of EMBL GEMs Flavobacterium filum DSM 17961, a genome-scale metabolic model of Flavobacterium filum DSM 17961: 10 reactions and 12 genes.
The model file names no subsystems; reactions are grouped by the subsystem or pathway that their identifiers have in BiGG, VMH, KEGG or MetaCyc, so a group may be only a fragment of its pathway.

1. Acetylornithine transaminase, EC 2.6.1.11
   N2-Acetyl-L-ornithine + 2-Oxoglutarate <-> N-Acetyl-L-glutamate 5-semialdehyde + L-Glutamate  (cytosol)
   Genes: WP_026710462.1

2. Aminopeptidase (pro-gly)
   H2O + L-Prolinylglycine -> Glycine + L-Proline  (cytosol)
   Genes: WP_026709860.1 or WP_026711707.1 or WP_026711973.1

3. Proline dehydrogenase, EC 1.5.99.8
   FAD + L-Proline -> 1-Pyrroline-5-carboxylate + FADH2 + H+  (cytosol)
   Genes: WP_026710532.1

4. 1-pyrroline-5-carboxylate dehydrogenase, EC 1.5.1.12
   1-Pyrroline-5-carboxylate + 2 H2O + NAD+ -> L-Glutamate + H+ + NADH  (cytosol)
   Genes: WP_026710532.1 or WP_026712007.1

5. Arginine decarboxylase, EC 4.1.1.19
   L-Arginine + H+ -> Agmatine + CO2  (cytosol)
   Genes: WP_026710528.1

6. Agmatinase, EC 3.5.3.11
   Agmatine + H2O -> Putrescine + Urea  (cytosol)
   Genes: WP_026710994.1 or WP_026711914.1

7. Putrescine Transaminase, EC 2.6.1.82
   2-Oxoglutarate + Putrescine -> 4-Aminobutanal + L-Glutamate  (cytosol)

8. Aminobutyraldehyde dehydrogenase, EC 1.2.1.3
   4-Aminobutanal + H2O + NAD+ -> 4-Aminobutanoate + 2 H+ + NADH  (cytosol)
   Genes: WP_026711367.1

9. Carbamoyl-phosphate synthase (glutamine-hydrolysing), EC 6.3.5.5
   2 ATP + L-Glutamine + H2O + Bicarbonate -> 2 ADP + Carbamoyl phosphate + L-Glutamate + 2 H+ + Phosphate  (cytosol)
   Genes: WP_026710289.1 or WP_026710893.1 or (WP_026710289.1 and WP_026710893.1)

10. Ornithine transaminase, EC 2.6.1.13
   2-Oxoglutarate + Ornithine -> L-Glutamate + L-Glutamate 5-semialdehyde  (cytosol)
   Genes: WP_026710462.1

Genes: WP_026711367.1, WP_026710462.1, WP_026710994.1, WP_026711914.1, WP_026709860.1, WP_026711707.1, WP_026711973.1, WP_026710528.1, WP_026710289.1, WP_026710893.1, WP_026710532.1, WP_026712007.1

Subsystem: Arginine and proline metabolism